Propanoyl-CoA degradation in Ancylobacter rudongensis

Class: Metabolic intermediate metabolism. Proteins placed by automatic annotation (unreviewed entries).

Sub-pathway: succinyl-CoA from propanoyl-CoA
Step 1 of 3: propionyl-CoA carboxylase (EC 6.4.1.3). Genes: SAMN05660859_1452 (A0A1G4R883)
  propanoyl-CoA + hydrogencarbonate + ATP = (S)-methylmalonyl-CoA + ADP + phosphate + H(+) [RHEA:23720]
